One subsystem of EMBL GEMs Intrasporangium chromatireducens Q5 1, a genome-scale metabolic model of Intrasporangium chromatireducens Q5 1: 3 reactions and 2 genes.
The model file names no subsystems; reactions are grouped by the subsystem or pathway that their identifiers have in BiGG, VMH, KEGG or MetaCyc, so a group may be only a fragment of its pathway.

1. 5 carboxymethyl 2 hydroxymuconate delta isomerase, EC 5.3.3.10
   5-Carboxymethyl-2-hydroxymuconate → 5-Carboxy-2-oxohept-3-enedioate  (cytosol)

2. 2-hydroxyhepta-2,4-diene-1,7-dioate isomerase
   2-Hydroxyhepta-2-4-dienedioate ⇌ 2-Oxohept-3-ene-1,7-dioate  (cytosol)
   Genes: WP_034717812.1

3. 2-oxo-hept-3-ene-1,7-dioate hydratase, EC 4.2.1.-
   H2O + 2-Oxohept-3-ene-1,7-dioate → 2,4-Dihydroxyhept-2-enedioate  (cytosol)
   Genes: WP_034717543.1

Subsystem: Tyrosine metabolism